Pathway: Base excision repair - Zonotrichia leucophrys gambelii (white-crowned sparrow)
KEGG pathway zle03410
Organism: Zonotrichia leucophrys gambelii (white-crowned sparrow) (Eukaryotes > Animals > Birds > Passeriformes)
Genes are placed on KEGG's reference pathway by orthology. The organism may not use every step.
Only part of this genome's gene assignments is listed here.
Class: Genetic Information Processing > Replication and repair

Base excision repair (BER) is the predominant DNA damage repair pathway for the processing of small base lesions, derived from oxidation and alkylation damages. BER is normally defined as DNA repair initiated by lesion-specific DNA glycosylases and completed by either of the two sub-pathways: short-patch BER where only one nucleotide is replaced and long-patch BER where 2-13 nucleotides are replaced. Each sub-pathway of BER relies on the formation of protein complexes that assemble at the site of the DNA lesion and facilitate repair in a coordinated fashion. This process of complex formation appears to provide an increase in specificity and efficiency to the BER pathway, thereby facilitating the maintenance of genome integrity by preventing the accumulation of highly toxic repair intermediates.

Genes:
- POLE (135454590): DNA polymerase epsilon subunit 1 [K02324; EC 2.7.7.7]
- POLE2 (135449249): DNA polymerase epsilon subunit 2 [K02325; EC 2.7.7.7]
- POLE3 (135455083): DNA polymerase epsilon subunit 3 [K02326; EC 2.7.7.7]
- POLD2 (135457026): DNA polymerase delta subunit 2 [K02328]
- POLB (135456966): DNA polymerase beta [K02330; EC 2.7.7.7, 4.2.99.-]
- POLG (135452124): DNA polymerase gamma 1 [K02332; EC 2.7.7.7]
- POLG2 (135455432): DNA polymerase gamma 2 [K02333]
- POLD3 (135455676): DNA polymerase delta subunit 3 [K03504]
- POLD4 (135448395): DNA polymerase delta subunit 4 [K03505]
- POLE4 (135458711): DNA polymerase epsilon subunit 4 [K03506; EC 2.7.7.7]
- POLL (135449773): DNA polymerase lambda [K03512; EC 2.7.7.7, 4.2.99.-]
- MUTYH (135451088): A/G-specific adenine glycosylase [K03575; EC 3.2.2.31]
- UNG (135454501): uracil-DNA glycosylase [K03648; EC 3.2.2.27]
- MPG (135453913): DNA-3-methyladenine glycosylase [K03652; EC 3.2.2.21]
- OGG1 (135453303): N-glycosylase/DNA lyase [K03660; EC 3.2.2.-, 4.2.99.18]
- FEN1 (135448949): flap endonuclease-1 [K04799; EC 3.1.-.-]
- PCNA (135456851): proliferating cell nuclear antigen [K04802]
- PARG (135449624): poly(ADP-ribose) glycohydrolase [K07759; EC 3.2.1.143]
- PNKP (135441752): bifunctional polynucleotide phosphatase/kinase [K08073; EC 3.1.3.32, 2.7.1.78]
- NEIL1 (135452390): endonuclease VIII-like 1 [K10567; EC 3.2.2.-, 4.2.99.18]
- NEIL2 (135445104): endonuclease VIII-like 2 [K10568; EC 3.2.2.-, 4.2.99.18]
- NEIL3 (135447294): endonuclease VIII-like 3 [K10569; EC 3.2.2.-, 4.2.99.18]
- RFC1 (135446479): replication factor C subunit 1 [K10754]
- RFC4 (135451609): replication factor C subunit 4 [K10755]
- RFC2 (135455730): replication factor C subunit 2 [K10755]
- RFC5 (135454694): replication factor C subunit 5 isoform X1 [K10756]
- RFC3 (135455863): replication factor C subunit 3 [K10756]
- APEX1 (135460670): AP endonuclease 1 [K10771; EC 3.1.11.2]
- NTHL1 (135454068): endonuclease III [K10773; EC 3.2.2.-, 4.2.99.18]
- LIG3 (135455842): DNA ligase 3 [K10776; EC 6.5.1.1]
- PARP3 (135453184): protein mono-ADP-ribosyltransferase 3/4 [K10798; EC 2.4.2.-]
- SMUG1 (135459064): single-strand selective monofunctional uracil DNA glycosylase [K10800; EC 3.2.2.-]
- MBD4 (135453078): methyl-CpG-binding domain protein 4 [K10801; EC 3.2.2.-]
- HMGB1 (135449523): high mobility group protein B1 [K10802]
- 135441878: DNA-repair protein XRCC1 [K10803]
- TDP1 (135448585): tyrosyl-DNA phosphodiesterase 1 [K10862; EC 3.1.4.-]
- APTX (135460082): aprataxin [K10863; EC 3.6.1.70, 3.6.1.71, 3.6.1.72]
- ADPRS (135457078): poly(ADP-ribose) glycohydrolase ARH3 [K11687; EC 3.2.1.143]
- TDG (135442605): thymine-DNA glycosylase [K20813; EC 3.2.2.29]
- PARP1 (135446068): poly [ADP-ribose] polymerase 1 [K24070; EC 2.4.2.30]
